A KEGG organism pathway
Organism: Callithrix jacchus (white-tufted-ear marmoset) (Eukaryotes > Animals > Mammals > Primates)
Genes are placed on KEGG's reference pathway by orthology. The organism may not use every step.

Interactions and regulation (reference wiring, genes placed by orthology)
* Key: -> activation, -| inhibition, => induced expression, =| repressed expression, --- binding, -+- dissociation, ..> indirect effect, -/- lost interaction, ... state change.
* TNFSF10 -> TNFRSF10A/TNFRSF10B/100397065 [TNFRSF10A_B]
* TNFRSF10A/TNFRSF10B/100397065 [TNFRSF10A_B] -> FADD
* FADD -> CASP8; CASP10
* CASP10 -> BID
* CASP8 -> CASP6; CASP3; CASP7; BID
* CASP6 -| LMNA/LMNB1/LMNB2; ACTB group (ACTB, ACTG1, 100388094 [ACTB_G1], 100398645 [ACTB_G1], 100401391 [ACTB_G1], 100404409 [ACTB_G1], 100406907 [ACTB_G1], 100410882 [ACTB_G1], 100412618 [ACTB_G1], 118150586 [ACTB_G1])
* CASP7 -| PARP1 group (PARP1, PARP2, PARP4, PARP3); ACTB group
* CASP3 -| SPTAN1; PARP1 group; DFFA; ACTB group
* FASLG -> FAS
* FAS -> FADD; DAXX
* DAXX -> MAP3K5
* MAP3K5 -> MAPK9/MAPK10/MAPK8 (phosphorylation)
* MAPK9/MAPK10/MAPK8 -| BCL2L1; BCL2 (phosphorylation)
* MAPK9/MAPK10/MAPK8 -> BID
* MAPK9/MAPK10/MAPK8 -> BAD; JUN; FOS (phosphorylation)
* BAD -| BCL2
* BCL2 -| BAX; BAK1
* BCL2L1 -| BAX; BAK1
* FOS => TP53; FAS; FASLG; BCL2L11; HRK
* JUN => TP53; FAS; FASLG; BCL2L11; HRK
* CFLAR -| CASP8; CASP10
* the complex of TRAF2 + ERN1 -> MAP3K5
* EIF2AK3 phosphorylates EIF2S1
* EIF2S1 -> ATF4
* ATF4 => DDIT3/103794361 [DDIT3]
* DDIT3/103794361 [DDIT3] -| BCL2L1; BCL2 (indirect effect)
* Calcium cation -> CAPN1/CAPN2
* NOL3 =| CASP8
* GZMB -| TUBA4A group (TUBA4A, TUBA8, TUBA1C, TUBAL3, 100390144 [TUBA], 100392213 [TUBA], 100392817 [TUBA], 100404055 [TUBA], 100410702 [TUBA], 118147191 [TUBA]); MCL1; LMNA/LMNB1/LMNB2; PARP1 group; DFFA
* GZMB -> CASP3; CASP7; CASP8; BID
* TNF -> TNFRSF1A
* TNFRSF1A -> the complex of FADD + TRADD; the complex of TRAF2 + RIPK1 + TRADD
* the complex of FADD + TRADD -> CASP8; CASP10
* TRAF2 -> DAB2IP; MAP3K14
* DAB2IP -> MAP3K5
* MAP3K14 -> IKBKB/IKBKG (phosphorylation)
* IKBKB/IKBKG phosphorylates NFKBIA
* NFKBIA -+- NFKB1/RELA
* NFKB1/RELA => PTPN13; CFLAR; BIRC2 group (BIRC2, BIRC3, XIAP, BIRC5); GADD45A/GADD45G/GADD45B; TRAF1/TRAF2; BCL2L1; BCL2A1
* the complex of CASP2 + PIDD1 -> BID
* CTSB group (CTSB, CTSC, CTSD, CTSF, CTSH, CTSK, CTSL, CTSO, CTSS, CTSV, CTSW, CTSZ, 100410974 [CTSL]) -| BCL2L1; BCL2; BIRC2 group
* CTSB group -> BID
* BIRC2 group -| CASP9; CASP3; CASP7
* CASP9 -| PARP1 group
* CASP9 -> CASP6; CASP3; CASP7
* MCL1 -| BCL2L11
* BCL2L11 -| BCL2L1; BCL2
* BCL2L11 -> BAX
* DIABLO -| BIRC2 group
* SEPTIN4 group (SEPTIN4, HAP1, 100388347 [SEPT4], 100391596 [SEPT4], 100410707 [SEPT4]) -| BIRC2 group
* HTRA2 -| BIRC2 group
* ATM -> TP53 (phosphorylation)
* TP53 => BAK1; BAX; PIDD1; BID; APAF1; FAS; TNFRSF10A/TNFRSF10B/100397065 [TNFRSF10A_B]; BBC3; PMAIP1
* PMAIP1 -| BCL2; BCL2L1
* BBC3 -| BCL2; BCL2L1
* CYCS group (CYCS, 100406761 [CYC], 100413276 [CYC], 108588095 [CYC], 108591932 [CYC], 108591937 [CYC], 108592162 [CYC], 108593648 [CYC], 108593819 [CYC], 108593835 [CYC]) -> CASP9
* CYCS group --- APAF1
* APAF1 -> CASP9
* NGF -> NTRK1
* NTRK1 -> PIK3CB group (PIK3CB, PIK3CD, PIK3CA, PIK3R1, PIK3R2, PIK3R3); HRAS group (HRAS, KRAS, NRAS, 108591807 [NRAS]) (indirect effect)
* HRAS group -> RAF1
* RAF1 -> MAP2K1/MAP2K2 (phosphorylation)
* MAP2K1/MAP2K2 -> MAPK1/MAPK3 (phosphorylation)
* MAPK1/MAPK3 => BCL2 (indirect effect)
* PIK3CB group -> Phosphatidylinositol-3,4,5-trisphosphate
* Phosphatidylinositol-3,4,5-trisphosphate -> PDPK1
* PDPK1 -> AKT2/AKT3/AKT1 (phosphorylation)
* AKT2/AKT3/AKT1 -| BAD (phosphorylation)
* AKT2/AKT3/AKT1 -> IKBKB/IKBKG (phosphorylation)
* IL3RA/CSF2RB -> HRAS group
* IL3RA/CSF2RB -> PIK3CB group (indirect effect)

Genes
* DDIT3 (100385367): DNA damage-inducible transcript 3 protein isoform X3 [K04452]
* HTRA2 (100385512): serine protease HTRA2, mitochondrial isoform X2 [K08669; EC 3.4.21.108]
* ITPR1 (100385763): inositol 1,4,5-trisphosphate receptor type 1 [K04958]
* CASP7 (100386577): caspase-7 [K04397; EC 3.4.22.60]
* PARP4 (100386757): protein mono-ADP-ribosyltransferase PARP4 isoform X1 [K10798; EC 2.4.2.-]
* AIFM1 (100387002): apoptosis-inducing factor 1, mitochondrial isoform X1 [K04727; EC 1.-.-.-]
* MAP2K1 (100387394): dual specificity mitogen-activated protein kinase kinase 1 isoform X1 [K04368; EC 2.7.12.2]
* CASP3 (100387570): caspase-3 isoform X2 [K02187; EC 3.4.22.56]
* BBC3 (100387604): LOW QUALITY PROTEIN: bcl-2-binding component 3 [K10132]
* MAPK9 (100387686): mitogen-activated protein kinase 9 isoform X1 [K04440; EC 2.7.11.24]
* BAK1 (100387945): bcl-2 homologous antagonist/killer [K14021]
* AKT2 (100388080): RAC-beta serine/threonine-protein kinase isoform X1 [K04456; EC 2.7.11.1]
* 100388094: actin, cytoplasmic 2 [K05692]
* 100388347: LOW QUALITY PROTEIN: septin-4 [K16943]
* PARP2 (100388484): poly [ADP-ribose] polymerase 2 isoform X1 [K10798, K28005; EC 2.4.2.-, 2.4.2.30]
* RELA (100388493): transcription factor p65 isoform X1 [K04735]
* CTSO (100388522): cathepsin O [K01374; EC 3.4.22.42]
* CTSW (100388606): cathepsin W isoform X1 [K08569; EC 3.4.22.-]
* PTPN13 (100389019): tyrosine-protein phosphatase non-receptor type 13 isoform X2 [K02374]
* TRAF1 (100389116): TNF receptor-associated factor 1 [K03172]
* GZMB (100389206): granzyme B precursor [K01353; EC 3.4.21.79]
* CTSB (100389833): cathepsin B isoform X1 [K01363; EC 3.4.22.1]
* PDPK1 (100389944): 3-phosphoinositide-dependent protein kinase 1 isoform X4 [K06276; EC 2.7.11.1]
* FOS (100390054): protein c-Fos [K04379]
* MAPK10 (100390109): mitogen-activated protein kinase 10 isoform X7 [K04440; EC 2.7.11.24]
* 100390144: LOW QUALITY PROTEIN: tubulin alpha-3 chain [K07374]
* IKBKG (100390258): NF-kappa-B essential modulator isoform X1 [K07210]
* 100390843: inositol 1,4,5-trisphosphate receptor type 3 isoform X1 [K04960]
* DAB2IP (100391271): disabled homolog 2-interacting protein isoform X1 [K19901]
* BAX (100391322): apoptosis regulator BAX isoform X1 [K02159]
* 100391596: septin-4-like isoform X1 [K16943]
* PIK3CB (100391655): phosphatidylinositol 4,5-bisphosphate 3-kinase catalytic subunit beta isoform isoform X2 [K00922; EC 2.7.1.153]
* NGF (100391837): beta-nerve growth factor isoform X2 [K02582]
* ATF4 (100392193): cyclic AMP-dependent transcription factor ATF-4 [K04374]
* 100392213: tubulin alpha-1B chain [K07374]
* PIK3R1 (100392639): phosphatidylinositol 3-kinase regulatory subunit alpha isoform X2 [K02649]
* MAPK8 (100392721): mitogen-activated protein kinase 8 isoform X1 [K04440; EC 2.7.11.24]
* 100392817: tubulin alpha-1A chain [K07374]
* IKBKB (100393096): inhibitor of nuclear factor kappa-B kinase subunit beta isoform X2 [K07209; EC 2.7.11.10]
* CSF2RB (100393477): cytokine receptor common subunit beta isoform X1 [K04738]
* CFLAR (100393782): CASP8 and FADD-like apoptosis regulator isoform X1 [K04724]
* MAP2K2 (100393991): dual specificity mitogen-activated protein kinase kinase 2 [K04369; EC 2.7.12.2]
* CASP10 (100394139): caspase-10 [K04400; EC 3.4.22.63]
* EIF2AK3 (100394186): eukaryotic translation initiation factor 2-alpha kinase 3 isoform X1 [K08860; EC 2.7.11.1]
* CASP6 (100394331): group XIIA secretory phospholipase A2 isoform X2 [K04396; EC 3.4.22.59]
* GADD45A (100394399): growth arrest and DNA damage-inducible protein GADD45 alpha isoform X1 [K04402]
* BIRC2 (100394418): baculoviral IAP repeat-containing protein 2 isoform X1 [K16060]
* CASP8 (100395220): caspase-8 isoform X1 [K04398; EC 3.4.22.61]
* TNFRSF10A (100395977): tumor necrosis factor receptor superfamily member 10A isoform X1 [K04722]
* LMNB1 (100395999): lamin-B1 [K07611]
* TNFSF10 (100396000): tumor necrosis factor ligand superfamily member 10 isoform X1 [K04721]
* CTSD (100397061): cathepsin D [K01379; EC 3.4.23.5]
* 100397065: LOW QUALITY PROTEIN: uncharacterized protein LOC100397065 [K04722]
* TNFRSF1A (100397418): tumor necrosis factor receptor superfamily member 1A isoform X1 [K03158]
* TNFRSF10B (100397442): tumor necrosis factor receptor superfamily member 10B isoform X2 [K04722]
* TNF (100397484): tumor necrosis factor [K03156]
* FAS (100397803): tumor necrosis factor receptor superfamily member 6 precursor [K04390]
* BIRC5 (100398121): baculoviral IAP repeat-containing protein 5 isoform X2 [K08731]
* HRK (100398384): activator of apoptosis harakiri [K02512]
* CTSF (100398631): cathepsin F isoform X1 [K01373; EC 3.4.22.41]
* 100398645: actin, cytoplasmic 2-like [K05692]
* PIK3CD (100398849): phosphatidylinositol 4,5-bisphosphate 3-kinase catalytic subunit delta isoform isoform X1 [K00922; EC 2.7.1.153]
* AKT3 (100399039): RAC-gamma serine/threonine-protein kinase isoform X6 [K04456; EC 2.7.11.1]
* EIF2S1 (100399114): eukaryotic translation initiation factor 2 subunit 1 [K03237]
* BIRC3 (100399118): baculoviral IAP repeat-containing protein 3 isoform X1 [K16060]
* BCL2L11 (100399968): bcl-2-like protein 11 isoform X16 [K16341]
* TUBA4A (100400294): tubulin alpha-4A chain isoform X3 [K07374]
* JUN (100400411): transcription factor Jun [K04448]
* CTSC (100400437): dipeptidyl peptidase 1 isoform X1 [K01275; EC 3.4.14.1]
* DFFB (100400538): DNA fragmentation factor subunit beta isoform X1 [K02311; EC 3.-.-.-]
* MAPK1 (100400700): mitogen-activated protein kinase 1 [K04371; EC 2.7.11.24]
* MAP3K14 (100401112): mitogen-activated protein kinase kinase kinase 14 isoform X1 [K04466; EC 2.7.11.25]
* DAXX (100401218): death domain-associated protein 6 [K02308]
* TRADD (100401347): tumor necrosis factor receptor type 1-associated DEATH domain protein isoform X3 [K03171]
* 100401391: actin, cytoplasmic 2-like [K05692]
* LMNA (100401580): lamin [K12641]
* CYCS (100401718): cytochrome c [K08738]
* BCL2L1 (100401978): bcl-2-like protein 1 [K04570]
* PIDD1 (100402158): p53-induced death domain-containing protein 1 isoform X4 [K10130]
* NFKBIA (100402266): NF-kappa-B inhibitor alpha [K04734]
* XIAP (100402341): E3 ubiquitin-protein ligase XIAP [K04725; EC 2.3.2.27]
* ATM (100402387): serine-protein kinase ATM isoform X1 [K04728; EC 2.7.11.1]
* CASP2 (100402493): caspase-2 isoform X1 [K02186; EC 3.4.22.55]
* DFFA (100402847): DNA fragmentation factor subunit alpha [K02310]
* DIABLO (100403222): diablo IAP-binding mitochondrial protein isoform X1 [K10522]
* PIK3CA (100403494): phosphatidylinositol 4,5-bisphosphate 3-kinase catalytic subunit alpha isoform [K00922; EC 2.7.1.153]
* BID (100403496): BH3-interacting domain death agonist isoform X2 [K04726]
* PARP1 (100403519): poly [ADP-ribose] polymerase 1 [K24070; EC 2.4.2.30]
* SEPTIN4 (100403563): septin-4 isoform X1 [K16943]
* APAF1 (100403825): apoptotic protease-activating factor 1 isoform X1 [K02084]
* TUBA8 (100403861): tubulin alpha-8 chain isoform X1 [K07374]
* 100404055: tubulin alpha-3 chain [K07374]
* TRAF2 (100404226): TNF receptor-associated factor 2 [K03173; EC 2.3.2.27]
* 100404409: actin, cytoplasmic 1-like [K05692]
* AKT1 (100404447): RAC-alpha serine/threonine-protein kinase isoform X1 [K04456; EC 2.7.11.1]
* PMAIP1 (100404690): phorbol-12-myristate-13-acetate-induced protein 1 [K10131]
* MAPK3 (100404815): mitogen-activated protein kinase 3 [K04371; EC 2.7.11.24]
* PRF1 (100404817): perforin-1 precursor [K07818]
* FASLG (100404850): tumor necrosis factor ligand superfamily member 6 [K04389]
* CAPN2 (100405215): calpain-2 catalytic subunit [K03853; EC 3.4.22.53]
* GADD45G (100405303): growth arrest and DNA damage-inducible protein GADD45 gamma [K04402]
* IL3RA (100405472): interleukin-3 receptor subunit alpha isoform X1 [K04737]
* HRAS (100406017): GTPase HRas [K02833]
* ACTB (100406296): actin, cytoplasmic 1 [K05692]
* MAP3K5 (100406322): mitogen-activated protein kinase kinase kinase 5 isoform X2 [K04426; EC 2.7.11.25]
* PIK3R2 (100406689): phosphatidylinositol 3-kinase regulatory subunit beta [K02649]
* 100406761: cytochrome c [K08738]
* MCL1 (100406790): induced myeloid leukemia cell differentiation protein Mcl-1 [K02539]
* 100406907: actin, cytoplasmic 2-like [K05692]
* SPTAN1 (100408104): spectrin alpha chain, non-erythrocytic 1 isoform X1 [K06114]
* BCL2 (100408947): apoptosis regulator Bcl-2 [K02161]
* ACTG1 (100409006): actin, cytoplasmic 2 [K05692]
* CASP9 (100409028): caspase-9 isoform X3 [K04399; EC 3.4.22.62]
* TUBA1C (100409161): tubulin alpha-1C chain isoform X1 [K07374]
* CTSS (100409214): cathepsin S isoform X2 [K01368; EC 3.4.22.27]
* CTSZ (100409242): cathepsin Z [K08568; EC 3.4.18.1]
* CTSK (100410169): cathepsin K [K01371; EC 3.4.22.38]
* LMNB2 (100410429): lamin-B2 [K07611]
* TUBAL3 (100410466): tubulin alpha chain-like 3 isoform X1 [K07374]
* FADD (100410616): FAS-associated death domain protein [K02373]
* BCL2A1 (100410695): bcl-2-related protein A1 [K02162]
* 100410702: tubulin alpha-4A chain-like [K07374]
* 100410707: septin-4 isoform X1 [K16943]
* 100410882: actin, cytoplasmic 2-like [K05692]
* 100410974: LOW QUALITY PROTEIN: procathepsin L-like [K01365; EC 3.4.22.15]
* ENDOG (100410999): endonuclease G, mitochondrial [K01173]
* PARP3 (100411001): protein mono-ADP-ribosyltransferase PARP3 isoform X2 [K10798; EC 2.4.2.-]
* CTSV (100411470): cathepsin L2 [K01375; EC 3.4.22.43]
* CAPN1 (100411931): calpain-1 catalytic subunit isoform X1 [K01367; EC 3.4.22.52]
* CTSL (100412536): procathepsin L isoform X2 [K01365; EC 3.4.22.15]
* GADD45B (100412572): growth arrest and DNA damage-inducible protein GADD45 beta [K04402]
* 100412618: actin, cytoplasmic 1 [K05692]
* NOL3 (100412811): nucleolar protein 3 [K28177]
* BAD (100412880): bcl2-associated agonist of cell death isoform X2 [K02158]
* CTSH (100413104): pro-cathepsin H isoform X1 [K01366; EC 3.4.22.16]
* 100413276: cytochrome c [K08738]
* PIK3R3 (100414659): phosphatidylinositol 3-kinase regulatory subunit gamma isoform X2 [K02649]
* NRAS (100414782): GTPase NRas isoform X2 [K07828]
* ERN1 (100414862): LOW QUALITY PROTEIN: serine/threonine-protein kinase/endoribonuclease IRE1 [K08852; EC 2.7.11.1, 3.1.26.-]
* RAF1 (100415300): RAF proto-oncogene serine/threonine-protein kinase isoform X1 [K04366; EC 2.7.11.1]
* NFKB1 (100415321): nuclear factor NF-kappa-B p105 subunit isoform X1 [K02580]
* RIPK1 (100415562): receptor-interacting serine/threonine-protein kinase 1 isoform X1 [K02861; EC 2.7.11.1]
* TP53 (100415710): cellular tumor antigen p53 isoform X1 [K04451]
* HAP1 (100415727): LOW QUALITY PROTEIN: huntingtin-associated protein 1 [K16943]
* NTRK1 (103789024): LOW QUALITY PROTEIN: high affinity nerve growth factor receptor [K03176; EC 2.7.10.1]
* 103794361: DNA damage-inducible transcript 3 protein [K04452]
* 108588095: cytochrome c [K08738]
* 108591807: GTPase NRas-like [K07828]
* 108591932: cytochrome c [K08738]
* 108591937: cytochrome c [K08738]
* 108592162: cytochrome c [K08738]
* 108593648: cytochrome c [K08738]
* 108593819: cytochrome c [K08738]
* 108593835: cytochrome c [K08738]
* ITPR2 (118144170): inositol 1,4,5-trisphosphate receptor type 2 isoform X1 [K04959]
* KRAS (118144179): GTPase KRas isoform X2 [K07827]
* 118147191: tubulin alpha-3 chain [K07374]
* 118150586: actin, cytoplasmic 2-like [K05692]
* IL3RA (118150911): interleukin-3 receptor subunit alpha isoform X1 [K04737]

Compounds on the reference map, across all species
Hydrogen peroxide; Calcium cation; Sphingosine; Phosphatidylinositol-3,4,5-trisphosphate

Name of this pathway: Apoptosis - Callithrix jacchus (white-tufted-ear marmoset)
KEGG pathway cjc04210
Class: Cellular Processes > Cell growth and death

Apoptosis is a genetically programmed process for the elimination of damaged or redundant cells by activation of caspases (aspartate-specific cysteine proteases). The onset of apoptosis is controlled by numerous interrelating processes. The 'extrinsic' pathway involves stimulation of members of the tumor necrosis factor (TNF) receptor subfamily, such as TNFRI, CD95/Fas or TRAILR (death receptors), located at the cell surface, by their specific ligands, such as TNF-alpha, FasL or TRAIL, respectively. The 'intrinsic' pathway is activated mainly by non-receptor stimuli, such as DNA damage, ER stress, metabolic stress, UV radiation or growth-factor deprivation. The central event in the 'intrinsic' pathway is the mitochondrial outer membrane permeabilization (MOMP), which leads to the release of cytochrome c. These two pathways converge at the level of effector caspases, such as caspase-3 and caspase-7. The third major pathway is initiated by the constituents of cytotoxic granules (e.g. Perforin and Granzyme B) that are released by CTLs (cytotoxic T-cells) and NK (natural killer) cells. Granzyme B, similarly to the caspases, cleaves its substrates after aspartic acid residues, suggesting that this protease has the ability to activate members of the caspase family directly. It is the balance between the pro-apoptotic and anti-apoptotic signals that eventually determines whether cells will undergo apoptosis, survive or proliferate. TNF family of ligands activates anti-apoptotic or cell-survival signals as well as apoptotic signals. NGF and Interleukin-3 promotes the survival, proliferation and differentiation of neurons or hematopoietic cells, respectively. Withdrawal of these growth factors leads to cell death, as described above.

Related pathways
* MAPK signaling pathway; Calcium signaling pathway; NF-kappa B signaling pathway; p53 signaling pathway; Protein processing in endoplasmic reticulum; PI3K-Akt signaling pathway; Natural killer cell mediated cytotoxicity; TNF signaling pathway
